GMP biosynthesis in Geotrichum candidum

Class: Purine metabolism. Proteins placed by automatic annotation (unreviewed entries).

Sub-pathway: GMP from XMP (L-Gln route)
Step 1 of 1: GMP synthase (glutamine-hydrolyzing) (EC 6.3.5.2). Genes: BN980_GECA15s03211g (A0A0J9XGV8)
  XMP + L-glutamine + ATP + H2O = GMP + L-glutamate + AMP + diphosphate + 2 H(+) [RHEA:11680]
